# Ubiquitin mediated proteolysis - Branchiostoma belcheri (Belcher's lancelet)
KEGG pathway bbel04120
Organism: Branchiostoma belcheri (Belcher's lancelet) (Eukaryotes > Animals > other Chordates > Cephalochordates)
The steps and any description are KEGG's general ones. This genome's genes are matched to them by orthology.
Class: Genetic Information Processing > Folding, sorting and degradation

[Genes]
* 109480735: LOW QUALITY PROTEIN: ubiquitin-conjugating enzyme E2 R2-like [K02207; EC 2.3.2.23]
* 109470688: ubiquitin-60S ribosomal protein L40 [K02927]
* 109474942: ubiquitin-40S ribosomal protein S27a [K02977]
* 109481387: S-phase kinase-associated protein 1 isoform X1 [K03094]
* 109461774: TNF receptor-associated factor 6-like [K03175; EC 2.3.2.27]
* 109486976: TNF receptor-associated factor 6-like isoform X1 [K03175; EC 2.3.2.27]
* 109477250: ubiquitin-like modifier-activating enzyme 1 [K03178; EC 6.2.1.45]
* 109464828: cullin-1 isoform X1 [K03347]
* 109470136: anaphase-promoting complex subunit 1-like [K03348]
* 109484636: anaphase-promoting complex subunit 2-like [K03349]
* 109465419: cell division cycle protein 27 homolog isoform X1 [K03350]
* 109485315: anaphase-promoting complex subunit 4-like isoform X1 [K03351]
* 109465714: anaphase-promoting complex subunit 5-like [K03352]
* 109477769: cell division cycle protein 16 homolog [K03353]
* 109480305: anaphase-promoting complex subunit 7-like [K03354]
* 109480024: cell division cycle protein 23 homolog [K03355]
* 109467961: anaphase-promoting complex subunit 10-like [K03357]
* 109480677: anaphase-promoting complex subunit 11-like [K03358]
* 109484767: anaphase-promoting complex subunit CDC26-like [K03359]
* 109485276: F-box/WD repeat-containing protein 11-like [K03362]
* 109477624: cell division cycle protein 20 homolog [K03363]
* 109487751: RING-box protein 1 [K03868; EC 2.3.2.32]
* 109485809: cullin-3-A-like [K03869]
* 109474681: cullin-2-like [K03870]
* 109477791: von Hippel-Lindau disease tumor suppressor-like [K03871]
* 109481004: transcription elongation factor B polypeptide 1 [K03872]
* 109465237: transcription elongation factor B polypeptide 2-like [K03873]
* 109486198: S-phase kinase-associated protein 2-like [K03875]
* 109485987: mitogen-activated protein kinase kinase kinase 1-like [K04416; EC 2.7.11.25]
* 109474280: E3 ubiquitin-protein ligase Siah1-like [K04506; EC 2.3.2.27]
* 109475278: ubiquitin-conjugating enzyme E2 L3-like [K04552; EC 2.3.2.23]
* 109479957: LOW QUALITY PROTEIN: ubiquitin-conjugating enzyme E2 J2-like [K04554; EC 2.3.2.23]
* 109465405: ubiquitin-conjugating enzyme E2 G2 [K04555; EC 2.3.2.23]
* 109469260: E3 ubiquitin-protein ligase parkin-like [K04556; EC 2.3.2.31]
* 109482343: E3 ubiquitin-protein ligase parkin-like [K04556; EC 2.3.2.31]
* 109477603: ubiquitin-conjugating enzyme E2 K-like [K04649; EC 2.3.2.23]
* 109482673: E3 ubiquitin-protein ligase SMURF2-like isoform X1 [K04678; EC 2.3.2.26]
* 109467846: suppressor of cytokine signaling 3-like [K04696]
* 109469303: suppressor of cytokine signaling 3-like [K04696]
* 109486174: cytokine-inducible SH2-containing protein-like [K04696]
* 109469797: E3 SUMO-protein ligase PIAS2-like isoform X1 [K04706; EC 2.3.2.-]
* 109479244: E3 ubiquitin-protein ligase CBL-B-B-like isoform X1 [K04707; EC 2.3.2.27]
* 109485374: baculoviral IAP repeat-containing protein 7-B-like [K04725; EC 2.3.2.27]
* 109473552: NEDD4-like E3 ubiquitin-protein ligase WWP2 isoform X1 [K05633; EC 2.3.2.26]
* 109461635: ubiquitin-conjugating enzyme E2 C-like [K06688; EC 2.3.2.23]
* 109478510: ubiquitin-conjugating enzyme E2-17 kDa [K06689; EC 2.3.2.23]
* 109481386: ubiquitin-conjugating enzyme E2-17 kDa-like isoform X1 [K06689; EC 2.3.2.23]
* 109471156: rho-related BTB domain-containing protein 1-like isoform X1 [K07868]
* 109463599: polyubiquitin-B [K08770]
* 109464746: uncharacterized protein LOC109464746 [K08770]
* 109470766: LOW QUALITY PROTEIN: polyubiquitin-C-like [K08770]
* 109462823: E3 ubiquitin-protein ligase CHIP-like isoform X1 [K09561; EC 2.3.2.27]
* 109479763: DNA damage-binding protein 2-like [K10140]
* 109466115: E3 ubiquitin-protein ligase RFWD2-like [K10143; EC 2.3.2.27]
* 109467465: F-box/WD repeat-containing protein 7-like [K10260]
* 109470711: F-box/WD repeat-containing protein 7-like [K10260]
* 109472290: F-box/WD repeat-containing protein 7-like [K10260]
* 109488066: F-box/WD repeat-containing protein 7-like [K10260]
* 109482750: F-box/WD repeat-containing protein 8-like [K10264]
* 109476090: F-box only protein 4-like [K10291]
* 109465321: kelch-like protein 13 [K10447]
* 109465346: kelch-like protein 9 [K10447]
* 109467087: kelch-like protein 9 [K10447]
* 109467888: kelch-like protein 32 [K10447]
* 109468827: kelch-like protein 9 [K10447]
* 109470822: kelch-like protein 26 [K10447]
* 109473555: kelch-like protein 9 [K10447]
* 109476138: kelch-like protein 9 isoform X1 [K10447]
* 109478008: kelch-like protein 13 [K10447]
* 109478950: kelch-like protein 26 [K10447]
* 109479060: kelch-like protein 13 [K10447]
* 109479975: kelch-like protein 9 isoform X1 [K10447]
* 109480009: kelch-like protein 13 [K10447]
* 109480142: kelch-like protein 9 [K10447]
* 109483353: kelch-like protein 13 [K10447]
* 109484287: kelch-like protein 13 [K10447]
* 109484422: kelch-like protein 13 [K10447]
* 109484883: kelch-like protein 9 [K10447]
* 109485160: kelch-like protein 9 isoform X1 [K10447]
* 109485181: kelch-like protein 9 [K10447]
* 109487264: kelch-like protein 26 [K10447]
* 109487339: kelch-like protein 9 [K10447]
* 109488045: kelch-like protein 9 [K10447]
* 109488046: kelch-like protein 13 [K10447]
* 109488090: kelch-like protein 9 [K10447]
* 109483593: kelch-like ECH-associated protein 1 [K10456]
* 109475297: DNA excision repair protein ERCC-8-like [K10570]
* 109471921: DET1 homolog [K10571]
* 109462050: ubiquitin-conjugating enzyme E2 A [K10573; EC 2.3.2.23]
* 109466216: ubiquitin-conjugating enzyme E2 G1-like [K10575; EC 2.3.2.23]
* 109467103: ubiquitin-conjugating enzyme E2 H [K10576; EC 2.3.2.23]
* 109481569: SUMO-conjugating enzyme UBC9-B [K10577]
* 109466806: ubiquitin-conjugating enzyme E2 J1-like [K10578; EC 2.3.2.23]
* 109467258: uncharacterized protein LOC109467258 [K10579; EC 2.3.2.34]
* 109481709: NEDD8-conjugating enzyme Ubc12 [K10579; EC 2.3.2.34]
* 109476771: ubiquitin-conjugating enzyme E2 N [K10580; EC 2.3.2.23]
* 109483953: (E3-independent) E2 ubiquitin-conjugating enzyme-like [K10581; EC 2.3.2.24]
* 109463512: LOW QUALITY PROTEIN: ubiquitin-conjugating enzyme E2 Q1-like [K10582; EC 2.3.2.23]
* 109480564: ubiquitin-conjugating enzyme E2Q-like protein 1 [K10582; EC 2.3.2.23]
* 109486370: ubiquitin-conjugating enzyme E2 S [K10583; EC 2.3.2.23]
* 109486147: ubiquitin-conjugating enzyme E2 U-like [K10584; EC 2.3.2.23]
* 109483940: ubiquitin-conjugating enzyme E2 Z-like [K10585; EC 2.3.2.23]
* 109472224: LOW QUALITY PROTEIN: baculoviral IAP repeat-containing protein 6-like [K10586; EC 2.3.2.23]
* 109487687: ubiquitin-protein ligase E3A-like isoform X1 [K10587; EC 2.3.2.26]
* 109463300: LOW QUALITY PROTEIN: ubiquitin-protein ligase E3B-like [K10588; EC 2.3.2.26]
* 109476110: ubiquitin-protein ligase E3C-like isoform X1 [K10589; EC 2.3.2.26]
* 109477763: E3 ubiquitin-protein ligase TRIP12-like isoform X1 [K10590; EC 2.3.2.26]
* 109480785: E3 ubiquitin-protein ligase NEDD4-like isoform X1 [K10591; EC 2.3.2.26]
* 109477297: E3 ubiquitin-protein ligase HUWE1-like isoform X1 [K10592; EC 2.3.2.26]
* 109483121: E3 ubiquitin-protein ligase UBR5-like [K10593; EC 2.3.2.26]
* 109471892: LOW QUALITY PROTEIN: probable E3 ubiquitin-protein ligase HERC1 [K10594; EC 2.3.2.26]
* 109486498: LOW QUALITY PROTEIN: E3 ubiquitin-protein ligase HERC2-like [K10595; EC 2.3.2.26]
* 109479915: ubiquitin conjugation factor E4 B-like [K10597; EC 2.3.2.27]
* 109482738: peptidyl-prolyl cis-trans isomerase-like 2 [K10598; EC 5.2.1.8]
* 109469566: pre-mRNA-processing factor 19-like [K10599; EC 2.3.2.27]
* 109471423: RING finger protein 37-like [K10600; EC 2.3.2.27]
* 109470930: E3 ubiquitin-protein ligase synoviolin-like [K10601; EC 2.3.2.27]
* 109478690: LOW QUALITY PROTEIN: serine/arginine repetitive matrix protein 2-like [K10605; EC 2.3.2.27]
* 109487967: E3 ubiquitin-protein ligase FANCL-like [K10606; EC 2.3.2.27]
* 109466324: E3 ubiquitin-protein ligase TRIM37-like isoform X1 [K10608; EC 2.3.2.27]
* 109463941: cullin-4A-like isoform X1 [K10609]
* 109481875: DNA damage-binding protein 1-like [K10610]
* 109485028: RING-box protein 2 [K10611]
* 109481113: cullin-5-like isoform X1 [K10612]
* 109466662: probable E3 ubiquitin-protein ligase HERC4 isoform X1 [K10615; EC 2.3.2.26]
* 109470946: SUMO-activating enzyme subunit 1-like [K10684; EC 6.2.1.45]
* 109480485: SUMO-activating enzyme subunit 2-like [K10685; EC 6.2.1.45]
* 109469372: NEDD8-activating enzyme E1 catalytic subunit-like [K10686; EC 6.2.1.64]
* 109478996: NEDD8-conjugating enzyme UBE2F-like [K10687; EC 2.3.2.34]
* 109485907: ubiquitin-conjugating enzyme E2 W [K10688; EC 2.3.2.23, 2.3.2.25]
* 109471901: ubiquitin-like modifier-activating enzyme 6 [K10699; EC 6.2.1.45]
* 109472277: anaphase-promoting complex subunit 13-like [K12456]
* 109463439: baculoviral IAP repeat-containing protein 7-B-like [K16060]
* 109463472: uncharacterized protein LOC109463472 isoform X1 [K16060]
* 109476857: uncharacterized protein LOC109476857 [K16060]
* 109471010: baculoviral IAP repeat-containing protein 3-like [K16061]
* 109471226: baculoviral IAP repeat-containing protein 7-like [K16061]
* 109471305: baculoviral IAP repeat-containing protein 3-like [K16061]
* 109472438: baculoviral IAP repeat-containing protein 7-like [K16061]
* 109479283: uncharacterized protein LOC109479283 [K16061]
* 109479927: uncharacterized protein LOC109479927 [K16061]
* 109479934: uncharacterized protein LOC109479934 isoform X1 [K16061]
* 109481340: baculoviral IAP repeat-containing protein 7-like [K16061]
* 109485375: E3 ubiquitin-protein ligase XIAP-like [K16061]
* 109485376: baculoviral IAP repeat-containing protein 2-like [K16061]
* 109485426: E3 ubiquitin-protein ligase XIAP-like [K16061]
* 109465336: ubiquitin-conjugating enzyme E2 E2-like [K20217; EC 2.3.2.23]
* 109465337: ubiquitin-conjugating enzyme E2 E1-like [K20217; EC 2.3.2.23]
* 109465340: ubiquitin-conjugating enzyme E2 E1-like [K20217; EC 2.3.2.23]
* 109468032: anaphase-promoting complex subunit 15-like [K25228]
